Organism: Mycobacterium hiberniae. Proteins placed by automatic annotation (unreviewed entries).

Other members. Genes: pafA (MHIB_15770, A0A7I7WZY4)

Pathway: protein pupylation (protein modification) in Mycobacterium hiberniae.
